Cysteine and methionine metabolism in Candidatus Solibacter usitatus Ellin6076
Subsystem of KBase model GCF_000014905.1, a genome-scale metabolic model of Candidatus Solibacter usitatus Ellin6076. It holds 16 reactions and 24 genes.
The model file names no subsystems; reactions are grouped by the subsystem or pathway that their identifiers have in BiGG, VMH, KEGG or MetaCyc, so a group may be only a fragment of its pathway.

- Acetyl-CoA + L-Serine → CoA + O-Acetyl-L-serine in the cytosol. acetyl-CoA:L-serine O-acetyltransferase (EC 2.3.1.30), encoded by ACID_RS19830.
- H2S + O-Acetyl-L-serine → Acetate + L-Cysteine in the cytosol. O3-acetyl-L-serine:hydrogen-sulfide 2-amino-2-carboxyethyltransferase (EC 2.5.1.47, 2.5.1.65), encoded by ACID_RS03835 and ACID_RS09550 and ACID_RS29975.
- H2O + L-Cysteine → NH3 + Pyruvate + H+ + H2S in the cytosol. L-Cysteine hydrogen-sulfide-lyase (deaminating; pyruvate-forming) (EC 4.1.99.1, 4.4.1.1, 4.4.1.28), encoded by ACID_RS28740 and ACID_RS24455.
- H2S + O-Succinyl-L-homoserine → Succinate + Homocysteine in the cytosol. O4-succinyl-L-homoserine:hydrogen sulfide S-(3-amino-3-carboxypropyl)transferase (EC 2.5.1.-, 2.5.1.48), encoded by ACID_RS27950 and ACID_RS16610.
- Homocysteine + 5-Methyltetrahydropteroyltri-L-glutamate ⇌ L-Methionine + Tetrahydropteroyltri-L-glutamate in the cytosol. 5-Methyltetrahydropteroyltri-L-glutamate:L-homocysteine S-methyltransferase (EC 2.1.1.14), encoded by ACID_RS17040 and ACID_RS13665.
- H2O + ATP + L-Methionine → Phosphate + PPi + S-Adenosyl-L-methionine + H+ in the cytosol. ATP:L-methionine S-adenosyltransferase (EC 2.5.1.6), encoded by ACID_RS08595 and ACID_RS26855.
- H2O + L-Methionine + trdox ⇌ L-Methionine S-oxide + trdrd in the cytosol. L-methionine:oxidized-thioredoxin S-oxidoreductase (EC 1.8.4.13, 1.8.4.14), encoded by ACID_RS31705 and ACID_RS23035.
- H2S2O3 + O-Acetyl-L-homoserine + trdrd → Acetate + H+ + Sulfite + Homocysteine + trdox in the cytosol. O-acetyl-L-homoserine acetate-lyase (L-homocysteine forming), encoded by ACID_RS27950 and ACID_RS16610.
- Homocysteine + 5-Methyltetrahydrofolate ⇌ L-Methionine + Tetrahydrofolate in the cytosol. 5-Methyltetrahydrofolate:L-homocysteine S-methyltransferase (EC 2.1.1.13), encoded by ACID_RS13650 and ACID_RS21360 and ACID_RS35595.
- H2O + S-Adenosyl-homocysteine ⇌ Homocysteine + Adenosine in the cytosol. S-Adenosyl-L-homocysteine hydrolase (EC 3.3.1.1), encoded by ACID_RS26850.
- H2S + O-Acetyl-L-homoserine → Acetate + Homocysteine in the cytosol. O-acetyl-L-homoserine:hydrogen sulfide S-(3-amino-3-carboxypropyl)transferase (EC 2.5.1.49, 4.2.99.10), encoded by ACID_RS27950 and ACID_RS16610.
- H2O + 5-Methylthioadenosine ⇌ Adenine + 5-Methylthio-D-ribose in the cytosol. Methylthioadenosine methylthioribohydrolase (EC 3.2.2.16, 3.2.2.9), encoded by ACID_RS06410.
- Phosphate + 5-Methylthioadenosine ⇌ Adenine + methylthioribose-1-phosphate in the cytosol. S-methyl-5'-thioadenosine:phosphate S-methyl-5-thio-alpha-D-ribosyl-transferase (EC 2.4.2.28), encoded by ACID_RS36055.
- H2O + S-Adenosyl-homocysteine ⇌ Adenine + S-Ribosylhomocysteine in the cytosol. S-Adenosyl-L-homocysteine homocysteinylribohydrolase (EC 3.2.2.9), encoded by ACID_RS06410.
- methylthioribose-1-phosphate ⇌ methylthioribulose-1-phosphate in the cytosol. 5-Methylthio-5-deoxy-D-ribose-1-phosphate ketol-isomerase (EC 5.3.1.23), encoded by ACID_RS07555.
- Acetyl-CoA + L-Homoserine → CoA + O-Acetyl-L-homoserine in the cytosol. Acetyl-CoA:L-homoserine O-acetyltransferase (EC 2.3.1.31), encoded by ACID_RS23565 and ACID_RS29935 and ACID_RS07285.